# Cell cycle organisation > mitosis and meiosis > chromatin condensation > condensin I/II complex

Organism: Oryza alta
Source: MapMan bin assignment (PLAZA 5.0)

Cell cycle organisation > mitosis and meiosis > chromatin condensation > condensin I/II complex > component CAP-C/SMC4 (2):
GWHGAZTO035556, GWHGAZTO084467

Cell cycle organisation > mitosis and meiosis > chromatin condensation > condensin I/II complex > component CAP-E2/SMC2 (2):
- GWHGAZTO058823
- GWHGAZTO006496

Identifier: 13.3.1.1
Parent bin: Cell cycle organisation > mitosis and meiosis > chromatin condensation
Child terms with annotated genes: Cell cycle organisation > mitosis and meiosis > chromatin condensation > condensin I/II complex > component CAP-C/SMC4 (2); Cell cycle organisation > mitosis and meiosis > chromatin condensation > condensin I/II complex > component CAP-E2/SMC2 (2)
